Organism: Zea mays
Source: MapMan bin assignment (PLAZA 5.0)

Genes assigned to this bin (1):
- Zm00001eb090450

MapMan bin: Enzyme classification > EC_3 hydrolases > EC_3.3 hydrolase acting on ether bond
Identifier: 50.3.3
Parent bin: Enzyme classification > EC_3 hydrolases
